One subsystem of Gut microbiome atlas model msp_0784, a genome-scale metabolic model of unclassified Ruminococcaceae (metagenomic species pangenome msp_0784): 18 reactions.
The model file names no subsystems; reactions are grouped by the subsystem or pathway that their identifiers have in BiGG, VMH, KEGG or MetaCyc, so a group may be only a fragment of its pathway.

reaction | equation | compartment | EC | gene rule | PMID
L-Tyrosine:tRNA(Tyr) ligase (AMP-forming) | ATP + H+ + L-Tyrosine + tRNA(Tyr) -> PPi + AMP + L-Tyrosyl-tRNA(Tyr) | cytosol | 6.1.1.1 | - | -
L-Alanine:tRNA(Ala) ligase (AMP-forming) | ATP + L-Alanine + H+ + tRNA(Ala) -> PPi + AMP + L-Alanyl-tRNA | cytosol | 6.1.1.7 | - | -
L-Arginine:tRNA(Arg) ligase (AMP-forming) | ATP + L-Arginine + H+ + tRNA(Arg) -> PPi + AMP + L-Arginyl-tRNA | cytosol | 6.1.1.19 | - | -
L-Asparagine:tRNA(Asn) ligase (AMP-forming) | ATP + H+ + L-Asparagine + tRNA(Asn) -> PPi + AMP + Asn-tRNA(Asn) | cytosol | 6.1.1.22 | - | -
L-Cysteine:tRNA(Cys) ligase (AMP-forming) | ATP + H+ + L-Cysteine + tRNA(Cys) -> PPi + AMP + L-Cysteinyl-tRNA(Cys) | cytosol | 6.1.1.16 | - | -
L-Glutamine:tRNA(Gln) ligase (AMP-forming) | ATP + L-Glutamine + H+ + tRNA(Gln) -> PPi + AMP + Gln-tRNA(Gln) | cytosol | 6.1.1.18 | - | -
Glycine:tRNA(Gly) ligase (AMP-forming) | ATP + Glycine + H+ + tRNA(Gly) -> PPi + AMP + Glycyl-tRNA(Gly) | cytosol | 6.1.1.14 | - | -
L-Histidine:tRNA(His) ligase (AMP-forming) | ATP + H+ + L-Histidine + tRNA(His) -> PPi + AMP + L-Histidyl-tRNA(His) | cytosol | 6.1.1.21 | - | -
L-Isoleucine:tRNA(Ile) ligase (AMP-forming) | ATP + H+ + L-Isoleucine + tRNA(Ile) -> PPi + AMP + L-Isoleucyl-tRNA(Ile) | cytosol | 6.1.1.5 | - | -
L-Leucine:tRNA(Leu) ligase (AMP-forming) | ATP + H+ + L-Leucine + tRNA(Leu) -> PPi + AMP + L-Leucyl-tRNA | cytosol | 6.1.1.4 | - | -
L-Methionine:tRNAMet ligase (AMP-forming) | ATP + L-Methionine + H+ + tRNA(Met) -> PPi + AMP + L-Methionyl-tRNA | cytosol | 6.1.1.10 | - | -
L-Phenylalanine:tRNA(Ala) ligase (AMP-forming) | ATP + L-Phenylalanine + H+ + tRNA(Phe) -> PPi + AMP + L-Phenylalanyl-tRNA(Phe) | cytosol | 6.1.1.20 | - | -
L-Proline:tRNA(Pro) ligase (AMP-forming) | ATP + H+ + L-Proline + tRNA(Pro) -> PPi + AMP + L-Prolyl-tRNA(Pro) | cytosol | 6.1.1.15 | - | -
L-Serine:tRNA(Ser) ligase (AMP-forming) | ATP + L-Serine + tRNA(Ser) -> PPi + AMP + L-Seryl-tRNA(Ser) | cytosol | 6.1.1.11 | - | -
L-Threonine:tRNA(Thr) ligase (AMP-forming) | ATP + L-Threonine + tRNA(Thr) -> PPi + AMP + L-Threonyl-tRNA(Thr) | cytosol | 6.1.1.3 | - | -
L-Tryptophan -tRNA(Trp) ligase (AMP-forming) | ATP + L-Tryptophan + H+ + tRNA(Trp) -> PPi + AMP + L-Tryptophanyl-tRNA(Trp) | cytosol | 6.1.1.2 | - | -
L-Valine:tRNAVal ligase (AMP-forming) | ATP + H+ + L-Valine + tRNA(Val) -> PPi + AMP + L-Valyl-tRNA(Val) | cytosol | 6.1.1.9 | - | -
L-Aspartate:tRNA(Asp) ligase (AMP-forming) | ATP + L-Aspartate + H+ + tRNA(Asp) -> PPi + AMP + L-Aspartyl-tRNA(Asp) | cytosol | 6.1.1.12, 6.1.1.23 | - | -

Subsystem: Aminoacyl-tRNA biosynthesis